pentose phosphate pathway (non-oxidative branch) II in Candidatus Merdicola faecigallinarum
Subsystem of Merdicola_faecigallinarum_corn_gapFilled_adapted (ParkinsonLab/Chicken_microbiome), a genome-scale metabolic model of Candidatus Merdicola faecigallinarum. It holds 19 reactions and 3 genes.

- PPi + D-fructose-6-phosphate → Phosphate + H+ + D-fructose-1,6-bisphosphate in the cytosol. diphosphate:D-fructose-6-phosphate 1-phosphotransferase (EC 2.7.1.90), encoded by k141_181_15660_14527. KEGG R00764; MetaNetX MNXR106672.
- D-fructose-1,6-bisphosphate ⇌ Glycerone-phosphate + Glyceraldehyde3-phosphate in the cytosol. D-fructose-1,6-bisphosphate D-glyceraldehyde-3-phosphate-lyase (glycerone-phosphate-forming) (EC 4.1.2.13, 4.1.2.7), encoded by k141_191_12194_13114. KEGG R01068; MetaNetX MNXR99459.
- Sedoheptulose 1,7-bisphosphate ⇌ Glycerone-phosphate + D-Erythrose4-phosphate in the cytosol. Sedoheptulose 1,7-bisphosphate D-glyceraldehyde-3-phosphate-lyase (EC 4.1.2.13, 4.1.2.7), encoded by k141_191_12194_13114. KEGG R01829; MetaNetX MNXR99461.
- D-fructose-1-phosphate ⇌ Glycerone-phosphate + D-Glyceraldehyde in the cytosol. D-Fructose 1-phosphate D-glyceraldehyde-3-phosphate-lyase (EC 4.1.2.13, 4.1.2.7), encoded by k141_191_12194_13114. KEGG R02568; MetaNetX MNXR99460.
- 1,6-di-O-phosphonato-beta-D-fructofuranose ⇌ Glycerone-phosphate + Glyceraldehyde3-phosphate in the cytosol. beta-D-fructose-1,6-bisphosphate D-glyceraldehyde-3-phosphate-lyase (glycerone-phosphate-forming) (EC 4.1.2.13, 4.1.2.7), encoded by k141_191_12194_13114.
- D-fructose-6-phosphate + Glyceraldehyde3-phosphate ⇌ D-Xylulose5-phosphate + D-Erythrose4-phosphate in the cytosol. D-Fructose 6-phosphate:D-glyceraldehyde-3-phosphate glycolaldehyde transferase (EC 2.2.1.1), encoded by k141_121_6198_7982. KEGG R01067; MetaNetX MNXR106812.
- D-Ribulose5-phosphate ⇌ D-Xylulose5-phosphate in the cytosol. D-Ribulose-5-phosphate 3-epimerase (EC 5.1.3.1), no gene assigned. KEGG R01529; MetaNetX MNXR104083.
- Glyceraldehyde3-phosphate + Sedoheptulose7-phosphate ⇌ ribose-5-phosphate + D-Xylulose5-phosphate in the cytosol. Sedoheptulose-7-phosphate:D-glyceraldehyde-3-phosphate glycolaldehyde transferase (EC 2.2.1.1), encoded by k141_121_6198_7982. MetaNetX MNXR107105.
- ribose-5-phosphate ⇌ D-Ribulose5-phosphate in the cytosol. D-ribose-5-phosphate aldose-ketose-isomerase (EC 5.3.1.6), no gene assigned. MetaNetX MNXR106809.
- alpha-D-Ribose 5-phosphate ⇌ D-Ribulose5-phosphate in the cytosol. D-ribose-5-phosphate aldose-ketose-isomerase (EC 5.3.1.6), no gene assigned.
- ribose-5-phosphate + Aminofructose 6-phosphate ⇌ Sedoheptulose7-phosphate + Iminoerythrose 4-phosphate in the cytosol. sedoheptulose-7-phosphate:D-glyceraldehyde-3-phosphate glycolaldehydetransferase (EC 2.2.1.1), encoded by k141_121_6198_7982. MetaNetX MNXR110376.
- Sedoheptulose7-phosphate + TPP ⇌ ribose-5-phosphate + 2-(1,2-Dihydroxyethyl)-TPP in the cytosol. D-Sedoheptulose-7-phosphate:thiamin diphosphate glycolaldehydetransferase (EC 2.2.1.1), encoded by k141_121_6198_7982. MetaNetX MNXR110600.
- D-Xylulose5-phosphate + TPP ⇌ Glyceraldehyde3-phosphate + 2-(1,2-Dihydroxyethyl)-TPP in the cytosol. D-xylulose-5-phosphate:thiamin diphosphate glycolaldehydetransferase (EC 2.2.1.1), encoded by k141_121_6198_7982. KEGG R06861; MetaNetX MNXR110598.
- Glyceraldehyde3-phosphate + Sedoheptulose7-phosphate ⇌ D-Xylulose5-phosphate + alpha-D-Ribose 5-phosphate in the cytosol. Sedoheptulose-7-phosphate:D-glyceraldehyde-3-phosphate glycolaldehyde transferase (EC 2.2.1.1), encoded by k141_121_6198_7982.
- Glyceraldehyde3-phosphate + 6-O-phosphonato-beta-D-fructofuranose ⇌ D-Xylulose5-phosphate + D-Erythrose4-phosphate in the cytosol. beta-D-Fructose 6-phosphate:D-glyceraldehyde-3-phosphate glycolaldehyde transferase (EC 2.2.1.1), encoded by k141_121_6198_7982.
- Aminofructose 6-phosphate + alpha-D-Ribose 5-phosphate ⇌ Sedoheptulose7-phosphate + Iminoerythrose 4-phosphate in the cytosol. sedoheptulose-7-phosphate:D-glyceraldehyde-3-phosphate glycolaldehydetransferase (EC 2.2.1.1), encoded by k141_121_6198_7982.
- Sedoheptulose7-phosphate + TPP ⇌ 2-(1,2-Dihydroxyethyl)-TPP + alpha-D-Ribose 5-phosphate in the cytosol. D-Sedoheptulose-7-phosphate:thiamin diphosphate glycolaldehydetransferase (EC 2.2.1.1), encoded by k141_121_6198_7982.
- PPi + 6-O-phosphonato-beta-D-fructofuranose → Phosphate + H+ + 1,6-di-O-phosphonato-beta-D-fructofuranose in the cytosol. diphosphate:beta-D-fructose-6-phosphate 1-phosphotransferase (EC 2.7.1.90), encoded by k141_181_15660_14527.
- L-ribulose-5-phosphate ⇌ L-Xylulose 5-phosphate in the cytosol. Ribulose Phosphate 3 Epimerase (EC 5.1.3.1), no gene assigned.